Organism: Prauserella sediminis. Proteins placed by automatic annotation (unreviewed entries).

Sub-pathway: (R)-pantoate from 3-methyl-2-oxobutanoate
Step 1 of 2: 3-methyl-2-oxobutanoate hydroxymethyltransferase (EC 2.1.2.11). Genes: panB (FB384_000680, A0A839XPA4)
  (6R)-5,10-methylene-5,6,7,8-tetrahydrofolate + 3-methyl-2-oxobutanoate + H2O = 2-dehydropantoate + (6S)-5,6,7,8-tetrahydrofolate [RHEA:11824]
Step 2 of 2: 2-dehydropantoate 2-reductase (EC 1.1.1.169). Genes: FB384_001375 (A0A839XI81)
  (R)-pantoate + NADP(+) = 2-dehydropantoate + NADPH + H(+) [RHEA:16233]

Sub-pathway: beta-alanine from L-aspartate
Step 1 of 1: aspartate 1-decarboxylase (EC 4.1.1.11). Genes: panD (FB384_002228, A0A839XPA7)
  L-aspartate + H(+) = beta-alanine + CO2 [RHEA:19497]

Sub-pathway: (R)-pantothenate from (R)-pantoate and beta-alanine
Step 1 of 1: pantoate--beta-alanine ligase (AMP-forming) (EC 6.3.2.1). Genes: panC (FB384_002227, A0A839XRS0)
  (R)-pantoate + beta-alanine + ATP = (R)-pantothenate + AMP + diphosphate + H(+) [RHEA:10912]

Pathway: (R)-pantothenate biosynthesis (cofactor biosynthesis) in Prauserella sediminis.
